Protein homeostasis > ubiquitin-proteasome system > ubiquitin-fold protein conjugation > SUMO conjugation (sumoylation) > SUMO E3 ligase activities > E3 ligase (HPY2/NSE2)
Miscanthus sinensis, MapMan bin assignment (PLAZA 5.0)

Identifier: 19.2.2.2.4.2
Parent bin: Protein homeostasis > ubiquitin-proteasome system > ubiquitin-fold protein conjugation > SUMO conjugation (sumoylation) > SUMO E3 ligase activities

Genes assigned to this bin (2):
- Misin16G228100
- Misin17G241100
